Organism: Panicum hallii
Source: MapMan bin assignment (PLAZA 5.0)

Genes assigned to this bin (2):
- Pahal.5G156400
- Pahal.3G213700

MapMan bin: RNA biosynthesis > transcriptional regulation > transcription factor (VOZ)
Identifier: 15.5.34
Parent bin: RNA biosynthesis > transcriptional regulation
